Dopaminergic synapse - Bubalus kerabau (carabao)
KEGG pathway bke04728
Organism: Bubalus kerabau (carabao) (Eukaryotes > Animals > Mammals > Artiodactyla)
Projected from a reference pathway through KEGG orthologs, so not all of it need apply to this organism.
Only part of this genome's gene assignments is listed here.
Class: Organismal Systems > Nervous system

[Interactions and regulation (reference wiring, genes placed by orthology)]
* Dopamine activates DRD2, DRD1, DRD5 and DRD3/DRD4.
* DRD2 indirectly inhibits TH.
* DRD5 activates 129650163 [GNAQ] and GNAL.
* GNAL activates ADCY5.
* ADCY5 activates 3',5'-Cyclic AMP.
* 3',5'-Cyclic AMP activates PRKACA/PRKACB.
* PRKACA/PRKACB activates CREB1 group (CREB1, ATF2, ATF4, CREB3L1, CREB3L3, CREB3, CREB3L4, CREB3L2, CREB5, ATF6B, 129630924 [ATF4]), CACNA1C/CACNA1D, GRIN2A and GRIA1 group (GRIA1, GRIA2, GRIA3, GRIA4) by phosphorylation.
* PRKACA/PRKACB indirectly activates MAPK12 group (MAPK12, MAPK11, MAPK14, MAPK13, MAPK8, MAPK9, MAPK10).
* PRKACA/PRKACB inhibits 129646355 [SCN1A] by phosphorylation.
* MAPK12 group activates FOS.
* 129650163 [GNAQ] activates PLCB2 group (PLCB2, PLCB1, PLCB4, PLCB3).
* PLCB2 group activates D-myo-Inositol 1,4,5-trisphosphate and Diacylglycerol.
* D-myo-Inositol 1,4,5-trisphosphate activates ITPR1/ITPR2.
* Diacylglycerol activates PRKCA/PRKCB/PRKCG.
* PRKCA/PRKCB/PRKCG activates FOS.
* DRD1 activates 129650163 [GNAQ] and GNAL.
* DRD1 binds CALY.
* DRD2 activates SLC6A3.
* DRD2 activates GNAI2 group (GNAI2, GNAI3, GNAI1, GNB1, GNB5, GNG3, GNG4, GNG5, GNG7, GNG10, GNG11, GNG14, GNG12, GNGT2, 129637942 [GNG5], 129641443 [GNG10]) and the complex of ARRB1/ARRB2 + PPP2CA group (PPP2CA, PPP2CB, PPP2R1B, PPP2R1A, PPP2R2B, PPP2R2A, PPP2R2C, PPP2R3C, PPP2R3B, PPP2R3A, PPP2R5E, PPP2R5D, PPP2R5B, PPP2R5A, 129639286 [PPP2R1], 129639287 [PPP2R1], 129651166 [PPP2R2]).
* GNAI2 group activates KCNJ3 group (KCNJ3, KCNJ6, KCNJ9, KCNJ5) and PLCB2 group.
* GNAI2 group inhibits CACNA1A/CACNA1B, 129646355 [SCN1A] and ADCY5.
* DRD3/DRD4 activates GNAI2 group.
* Calcium cation activates CALML4 group (CALML4, CALM1, CALM2, CALM3, CALML6, 129624944 [CALM], 129655388 [CALM], 129659033 [CALM]), PRKCA/PRKCB/PRKCG and CREB1 group.
* CALML4 group activates PPP3CB/PPP3CC/PPP3CA and CAMK2G group (CAMK2G, CAMK2A, CAMK2D, CAMK2B).
* PPP3CB/PPP3CC/PPP3CA inhibits CACNA1C/CACNA1D by dephosphorylation.
* PPP1CB/PPP1CC/PPP1CA inhibits CACNA1C/CACNA1D, GRIN2A and GRIA1 group by dephosphorylation.
* PPP2CA group inhibits AKT2/AKT1/AKT3 by dephosphorylation.
* AKT2/AKT1/AKT3 inhibits GSK3A/GSK3B by phosphorylation.
* GSK3A/GSK3B indirectly inhibits GRIN2A and the complex of KIF5B/KIF5C/KIF5A + GRIA1 group.
* GSK3A/GSK3B indirectly activates BMAL1.

[Genes]
* MAOA (129638522): monoamine oxidase [K00274; EC 1.4.3.4]
* MAOB (129639410): monoamine oxidase [K00274; EC 1.4.3.4]
* TH (129653551): tyrosine 3-monooxygenase [K00501; EC 1.14.16.2]
* 129629162: catechol O-methyltransferase [K00545; EC 2.1.1.6]
* COMT (129629714): catechol O-methyltransferase [K00545; EC 2.1.1.6]
* DDC (129658838): aromatic-L-amino-acid/L-tryptophan decarboxylase [K01593; EC 4.1.1.28, 4.1.1.105]
* CALML4 (129620953): calmodulin [K02183]
* CALM1 (129621912): calmodulin [K02183]
* CALM2 (129623033): calmodulin [K02183]
* 129624944: calmodulin [K02183]
* CALM3 (129630915): calmodulin [K02183]
* CALML6 (129654293): calmodulin [K02183]
* 129655388: calmodulin [K02183]
* 129659033: calmodulin [K02183]
* BMAL1 (129628927): aryl hydrocarbon receptor nuclear translocator-like protein 1 [K02296]
* PRKCA (129648527): classical protein kinase C alpha type [K02677; EC 2.7.11.13]
* GSK3B (129643572): glycogen synthase kinase 3 beta [K03083; EC 2.7.11.26]
* PPP2R1B (129628511): serine/threonine-protein phosphatase 2A regulatory subunit A [K03456]
* PPP2R1A (129631726): serine/threonine-protein phosphatase 2A regulatory subunit A [K03456]
* 129639286: serine/threonine-protein phosphatase 2A regulatory subunit A [K03456]
* 129639287: serine/threonine-protein phosphatase 2A regulatory subunit A [K03456]
* DRD1 (129620827): dopamine receptor D1 [K04144]
* DRD2 (129628019): dopamine receptor D2 [K04145]
* DRD3 (129644839): dopamine receptor D3 [K04146]
* DRD4 (129653537): dopamine receptor D4 [K04147]
* CACNA1A (129622494): voltage-dependent calcium channel P/Q type alpha-1A [K04344]
* PRKACA (129624783): protein kinase A [K04345; EC 2.7.11.11]
* PRKACB (129655220): protein kinase A [K04345; EC 2.7.11.11]
* GNG14 (129642002): guanine nucleotide-binding protein G(I)/G(S)/G(O) subunit gamma-12 [K04347]
* GNG12 (129655292): guanine nucleotide-binding protein G(I)/G(S)/G(O) subunit gamma-12 [K04347]
* PPP3CB (129620024): serine/threonine-protein phosphatase 2B catalytic subunit [K04348; EC 3.1.3.16]
* PPP3CC (129650338): serine/threonine-protein phosphatase 2B catalytic subunit [K04348; EC 3.1.3.16]
* PPP3CA (129657531): serine/threonine-protein phosphatase 2B catalytic subunit [K04348; EC 3.1.3.16]
* PPP2R2B (129634918): serine/threonine-protein phosphatase 2A regulatory subunit B [K04354]
* PPP2R2A (129650383): serine/threonine-protein phosphatase 2A regulatory subunit B [K04354]
* 129651166: serine/threonine-protein phosphatase 2A regulatory subunit B [K04354]
* PPP2R2C (129658091): serine/threonine-protein phosphatase 2A regulatory subunit B [K04354]
* 129630924: cyclic AMP-dependent transcription factor ATF-4 [K04374]
* ATF4 (129642326): cyclic AMP-dependent transcription factor ATF-4 [K04374]
* FOS (129621813): proto-oncogene protein c-fos [K04379]
* PPP2CA (129632278): serine/threonine-protein phosphatase 2A catalytic subunit [K04382; EC 3.1.3.16]
* PPP2CB (129643068): serine/threonine-protein phosphatase 2A catalytic subunit [K04382; EC 3.1.3.16]
* ARRB1 (129629213): beta-arrestin [K04439]
* ARRB2 (129649378): beta-arrestin [K04439]
* MAPK8 (129621619): mitogen-activated protein kinase 8/9/10 (c-Jun N-terminal kinase) [K04440; EC 2.7.11.24]
* MAPK9 (129622338): mitogen-activated protein kinase 8/9/10 (c-Jun N-terminal kinase) [K04440; EC 2.7.11.24]
* MAPK10 (129658072): mitogen-activated protein kinase 8/9/10 (c-Jun N-terminal kinase) [K04440; EC 2.7.11.24]
* MAPK12 (129636274): p38 MAP kinase [K04441; EC 2.7.11.24]
* MAPK11 (129636337): p38 MAP kinase [K04441; EC 2.7.11.24]
* MAPK14 (129645985): p38 MAP kinase [K04441; EC 2.7.11.24]
* MAPK13 (129645986): p38 MAP kinase [K04441; EC 2.7.11.24]
* ATF2 (129646261): cyclic AMP-dependent transcription factor ATF-2 [K04450]
* AKT2 (129630832): RAC serine/threonine-protein kinase [K04456; EC 2.7.11.1]
* AKT1 (129633877): RAC serine/threonine-protein kinase [K04456; EC 2.7.11.1]
* AKT3 (129652971): RAC serine/threonine-protein kinase [K04456; EC 2.7.11.1]
* CAMK2G (129620295): calcium/calmodulin-dependent protein kinase (CaM kinase) II [K04515; EC 2.7.11.17]
* CAMK2A (129635498): calcium/calmodulin-dependent protein kinase (CaM kinase) II [K04515; EC 2.7.11.17]
* CAMK2D (129657636): calcium/calmodulin-dependent protein kinase (CaM kinase) II [K04515; EC 2.7.11.17]
* CAMK2B (129659392): calcium/calmodulin-dependent protein kinase (CaM kinase) II [K04515; EC 2.7.11.17]
* GNB1 (129653142): guanine nucleotide-binding protein G(I)/G(S)/G(T) subunit beta-1 [K04536]
* GNB5 (129621459): guanine nucleotide-binding protein subunit beta-5 [K04539]
* GNG3 (129652418): guanine nucleotide-binding protein G(I)/G(S)/G(O) subunit gamma-3 [K04540]
* GNG4 (129657968): guanine nucleotide-binding protein G(I)/G(S)/G(O) subunit gamma-4 [K04541]
* 129637942: guanine nucleotide-binding protein G(I)/G(S)/G(O) subunit gamma-5 [K04542]
* GNG5 (129655215): guanine nucleotide-binding protein G(I)/G(S)/G(O) subunit gamma-5 [K04542]
* GNG7 (129628104): guanine nucleotide-binding protein G(I)/G(S)/G(O) subunit gamma-7 [K04543]
* 129641443: guanine nucleotide-binding protein G(I)/G(S)/G(O) subunit gamma-10 [K04545]
* GNG10 (129650646): guanine nucleotide-binding protein G(I)/G(S)/G(O) subunit gamma-10 [K04545]
* GNG11 (129658890): guanine nucleotide-binding protein G(I)/G(S)/G(O) subunit gamma-11 [K04546]
* GNGT2 (129651283): guanine nucleotide-binding protein G(I)/G(S)/G(O) subunit gamma-T2 [K04549]
* GNAI2 (129634986): guanine nucleotide-binding protein G(i) subunit alpha [K04630]
* GNAI3 (129655005): guanine nucleotide-binding protein G(i) subunit alpha [K04630]
* GNAI1 (129659070): guanine nucleotide-binding protein G(i) subunit alpha [K04630]
* GNAL (129635838): guanine nucleotide-binding protein G(olf) subunit alpha [K04633]
* 129650163: guanine nucleotide-binding protein G(q) subunit alpha [K04634]
* 129646355: voltage-gated sodium channel type I alpha [K04833]
* CACNA1B (129623791): voltage-dependent calcium channel N type alpha-1B [K04849]
* CACNA1C (129643327): voltage-dependent calcium channel L type alpha-1C [K04850]
* CACNA1D (129635052): voltage-dependent calcium channel L type alpha-1D [K04851]
* ITPR1 (129634755): inositol 1,4,5-triphosphate receptor type 1 [K04958]
* ITPR2 (129646366): inositol 1,4,5-triphosphate receptor type 2 [K04959]
* KCNJ3 (129646417): potassium inwardly-rectifying channel subfamily J member 3 [K04997]
* KCNJ5 (129654168): potassium inwardly-rectifying channel subfamily J member 5 [K04999]
* KCNJ6 (129644557): potassium inwardly-rectifying channel subfamily J member 6 [K05000]
* KCNJ9 (129654568): potassium inwardly-rectifying channel subfamily J member 9 [K05002]
* SLC6A3 (129633111): solute carrier family 6 (neurotransmitter transporter, dopamine) member 3 [K05036]
* GRIA1 (129636187): glutamate receptor 1 [K05197]
* GRIA2 (129629496): glutamate receptor 2 [K05198]
* GRIA3 (129639599): glutamate receptor 3 [K05199]
* GRIA4 (129628037): glutamate receptor 4 [K05200]
* GRIN2A (129637392): glutamate receptor ionotropic, NMDA 2A [K05209]
* DRD5 (129657313): dopamine receptor D5 [K05840]
* PLCB2 (129621219): phosphatidylinositol phospholipase C, beta [K05858; EC 3.1.4.11]
* PLCB1 (129625261): phosphatidylinositol phospholipase C, beta [K05858; EC 3.1.4.11]
* PLCB4 (129625265): phosphatidylinositol phospholipase C, beta [K05858; EC 3.1.4.11]
* PLCB3 (129652380): phosphatidylinositol phospholipase C, beta [K05858; EC 3.1.4.11]
* CREB1 (129646699): cyclic AMP-responsive element-binding protein 1 [K05870]
* PPP1CB (129623321): serine/threonine-protein phosphatase PP1 catalytic subunit [K06269; EC 3.1.3.16]
* PPP1CC (129629558): serine/threonine-protein phosphatase PP1 catalytic subunit [K06269; EC 3.1.3.16]
* PPP1CA (129652265): serine/threonine-protein phosphatase PP1 catalytic subunit [K06269; EC 3.1.3.16]
* ADCY5 (129643624): adenylate cyclase 5 [K08045; EC 4.6.1.1]
* SLC18A2 (129636959): MFS transporter, DHA1 family, solute carrier family 18 (vesicular amine transporter), member A1/2 [K08155]
* SLC18A1 (129650323): MFS transporter, DHA1 family, solute carrier family 18 (vesicular amine transporter), member A1/2 [K08155]
* GSK3A (129631415): glycogen synthase kinase 3 alpha [K08822; EC 2.7.11.26]
* CREB5 (129659281): cyclic AMP-responsive element-binding protein 5 [K09047]
* CREB3L1 (129627625): cyclic AMP-responsive element-binding protein 3 [K09048]
* CREB3L3 (129642077): cyclic AMP-responsive element-binding protein 3 [K09048]
* CREB3 (129650223): cyclic AMP-responsive element-binding protein 3 [K09048]
* CREB3L4 (129654705): cyclic AMP-responsive element-binding protein 3 [K09048]
* CREB3L2 (129659554): cyclic AMP-responsive element-binding protein 3 [K09048]
* ATF6B (129645770): cyclic AMP-dependent transcription factor ATF-6 beta [K09049]
* KIF5B (129625505): kinesin family member 5 (plus-end-directed kinesin ATPase) [K10396; EC 5.6.1.3]
* KIF5C (129646447): kinesin family member 5 (plus-end-directed kinesin ATPase) [K10396; EC 5.6.1.3]
* KIF5A (129650270): kinesin family member 5 (plus-end-directed kinesin ATPase) [K10396; EC 5.6.1.3]
* PPP2R3C (129633829): serine/threonine-protein phosphatase 2A regulatory subunit B'' [K11583]
* PPP2R3B (129640340): serine/threonine-protein phosphatase 2A regulatory subunit B'' [K11583]
* PPP2R3A (129644152): serine/threonine-protein phosphatase 2A regulatory subunit B'' [K11583]
* PPP2R5E (129621645): serine/threonine-protein phosphatase 2A regulatory subunit B' [K11584]
* PPP2R5D (129645878): serine/threonine-protein phosphatase 2A regulatory subunit B' [K11584]
* PPP2R5B (129652359): serine/threonine-protein phosphatase 2A regulatory subunit B' [K11584]
* PPP2R5A (129653397): serine/threonine-protein phosphatase 2A regulatory subunit B' [K11584]
* CALY (129637049): neuron-specific vesicular protein calcyon [K15493]
* PRKCB (129637479): classical protein kinase C beta type [K19662; EC 2.7.11.13]
* PRKCG (129630740): classical protein kinase C gamma type [K19663; EC 2.7.11.13]
